pentose phosphate pathway

Organism: Rosa chinensis
Source: RchinensisCyc enzyme list, placed on PMN pathways by enzyme name (computationally predicted pathway/genome database)

Steps:
[pentose phosphate pathway (oxidative branch) I]
1. D-glucopyranose 6-phosphate + NADP+ => 6-phospho D-glucono-1,5-lactone + NADPH + H+ (EC 1.1.1.49; GLU6PDEHYDROG-RXN)
   enzyme: NADP+-dependent glucose-6-phosphate dehydrogenase, encoded by RcHm_v2.0_Chr2g0174311, RcHm_v2.0_Chr2g0174331, RcHm_v2.0_Chr3g0457961, RcHm_v2.0_Chr4g0429721, RcHm_v2.0_Chr2g0155901, RcHm_v2.0_Chr2g0156161
2. 6-phospho D-glucono-1,5-lactone + H2O => H+ + D-gluconate 6-phosphate (EC 3.1.1.31; 6PGLUCONOLACT-RXN)
   enzyme: 6-phosphogluconolactonase, encoded by RcHm_v2.0_Chr1g0382391, RcHm_v2.0_Chr4g0437981
3. D-gluconate 6-phosphate + NADP+ => D-ribulose 5-phosphate + CO2 + NADPH (EC 1.1.1.44; RXN-9952)
   enzyme: 6-phosphogluconate dehydrogenase, decarboxylating, encoded by RcHm_v2.0_Chr6g0306351, RcHm_v2.0_Chr7g0195821, RcHm_v2.0_Chr2g0164191, RcHm_v2.0_Chr2g0166921
[pentose phosphate pathway (non-oxidative branch)]
4. D-ribulose 5-phosphate <=> D-xylulose 5-phosphate (EC 5.1.3.1; RIBULP3EPIM-RXN)
   enzyme: ribulose-phosphate 3-epimerase, encoded by RcHm_v2.0_Chr2g0175221, RcHm_v2.0_Chr7g0181861
5. D-ribulose 5-phosphate <=> D-ribose 5-phosphate (EC 5.3.1.6; RIB5PISOM-RXN)
   enzyme: ribose-5-phosphate isomerase, encoded by RcHm_v2.0_Chr4g0445751, RcHm_v2.0_Chr3g0451421, RcHm_v2.0_Chr3g0451931, RcHm_v2.0_Chr7g0217791, RcHm_v2.0_Chr5g0018511, RcHm_v2.0_Chr5g0020921, RcHm_v2.0_Chr3g0472401, RcHm_v2.0_Chr3g0486581, RcHm_v2.0_Chr7g0196901, RcHm_v2.0_Chr4g0414301, RcHm_v2.0_Chr2g0112671, RcHm_v2.0_Chr4g0440871
6. D-ribose 5-phosphate + D-xylulose 5-phosphate <=> D-sedoheptulose 7-phosphate + D-glyceraldehyde 3-phosphate (EC 2.2.1.1; 1TRANSKETO-RXN)
   enzyme: transketolase, encoded by RcHm_v2.0_Chr1g0349951
   follows step 4
7. D-sedoheptulose 7-phosphate + D-glyceraldehyde 3-phosphate <=> β-D-fructofuranose 6-phosphate + D-erythrose 4-phosphate (EC 2.2.1.2; TRANSALDOL-RXN)
   enzyme: transaldolase, encoded by RcHm_v2.0_Chr6g0254981, RcHm_v2.0_Chr4g0428801, RcHm_v2.0_Chr7g0202331
8. D-erythrose 4-phosphate + D-xylulose 5-phosphate <=> β-D-fructofuranose 6-phosphate + D-glyceraldehyde 3-phosphate (EC 2.2.1.1; 2TRANSKETO-RXN)
   enzyme: transketolase, encoded by RcHm_v2.0_Chr1g0349951

Genes (30): RcHm_v2.0_Chr2g0174311, RcHm_v2.0_Chr2g0174331, RcHm_v2.0_Chr3g0457961, RcHm_v2.0_Chr4g0429721, RcHm_v2.0_Chr2g0155901, RcHm_v2.0_Chr2g0156161, RcHm_v2.0_Chr1g0382391, RcHm_v2.0_Chr4g0437981, RcHm_v2.0_Chr6g0306351, RcHm_v2.0_Chr7g0195821, RcHm_v2.0_Chr2g0164191, RcHm_v2.0_Chr2g0166921, RcHm_v2.0_Chr2g0175221, RcHm_v2.0_Chr7g0181861, RcHm_v2.0_Chr4g0445751, RcHm_v2.0_Chr3g0451421, RcHm_v2.0_Chr3g0451931, RcHm_v2.0_Chr7g0217791, RcHm_v2.0_Chr5g0018511, RcHm_v2.0_Chr5g0020921, RcHm_v2.0_Chr3g0472401, RcHm_v2.0_Chr3g0486581, RcHm_v2.0_Chr7g0196901, RcHm_v2.0_Chr4g0414301, RcHm_v2.0_Chr2g0112671, RcHm_v2.0_Chr4g0440871, RcHm_v2.0_Chr1g0349951, RcHm_v2.0_Chr6g0254981, RcHm_v2.0_Chr4g0428801, RcHm_v2.0_Chr7g0202331

Identifier: PENTOSE-P-PWY
Synonyms: pentose shunt; hexose monophosphate shunt; phosphogluconate pathway; superpathway of oxidative and non-oxidative branches of pentose phosphate pathway
Pathway class: Pentose Phosphate Pathways
Sub-pathways: pentose phosphate pathway (non-oxidative branch); pentose phosphate pathway (oxidative branch) I
Evidence in the reference record: computational

Summary (from the reference record of this pathway):
General Information: The pentose phosphate pathway is an alternative way of oxidizing glucose. This oxidation is coupled with NADPH synthesis. The pathway has two primary reaction sequences: the pentose phosphate pathway (oxidative branch) I and the pentose phosphate pathway (non-oxidative branch). In the former, β-D-glucose 6-phosphate is oxidized to D-ribulose 5-phosphate; this step is the source of reducing equivalents for biosynthesis reactions in the shape of NADPH. The subsequent non-oxidative portion represents a series of transaldolase and transketolase reactions, in which D-ribulose 5-phosphate is converted into β-D-fructofuranose 6-phosphate and D-glyceraldehyde 3-phosphate. As a result this pathway is a source of reducing power and is also important for the conversion of hexoses to pentoses. This pathway is usually understood to be cytosolic. However, it was shown in spinach that the complete set of pentose phosphate pathway enzymes could be found in the chloroplasts of leaf cells, whereas only enzymes covering the first two steps of the pathway could be found in the cytosol [PMID 12228497].
